A KEGG organism pathway
Organism: Achromobacter spanius (Prokaryotes > Bacteria > Betaproteobacteria > Achromobacter)
Projected from a reference pathway through KEGG orthologs, so not all of it need apply to this organism.

[Reaction sequence 1]
1. Phosphoenolpyruvate + CO2 => Oxaloacetate. Orthophosphate + Oxaloacetate <=> H2O + Phosphoenolpyruvate + CO2 (R00345, EC 4.1.1.31). Catalysed by phosphoenolpyruvate carboxylase: CVS48_09230.
2. Oxaloacetate => (S)-Malate. (S)-Malate + NAD+ <=> Oxaloacetate + NADH + H+ (R00342, EC 1.1.1.37). Catalysed by malate dehydrogenase: CVS48_27920.

[Reaction sequence 2 (genes listed for only part of it)]
1. CO2 + D-Ribulose 1,5-bisphosphate => 3-Phospho-D-glycerate. Reaction R00024. No gene is listed for this step.
2. 3-Phospho-D-glycerate => 3-Phospho-D-glyceroyl phosphate. ATP + 3-Phospho-D-glycerate <=> ADP + 3-Phospho-D-glyceroyl phosphate (R01512, EC 2.7.2.3). Catalysed by phosphoglycerate kinase: pgk (CVS48_13140).
3. 3-Phospho-D-glyceroyl phosphate => D-Glyceraldehyde 3-phosphate. D-Glyceraldehyde 3-phosphate + Orthophosphate + NAD+ <=> 3-Phospho-D-glyceroyl phosphate + NADH + H+ (R01061, EC 1.2.1.12). Catalysed by glyceraldehyde 3-phosphate dehydrogenase (phosphorylating): gap (CVS48_13135).
4. D-Glyceraldehyde 3-phosphate <=> Glycerone phosphate (R01015, EC 5.3.1.1). Catalysed by triosephosphate isomerase (TIM): CVS48_29030.
5. D-Glyceraldehyde 3-phosphate + Glycerone phosphate => D-Fructose 1,6-bisphosphate. D-Fructose 1,6-bisphosphate <=> Glycerone phosphate + D-Glyceraldehyde 3-phosphate (R01068, EC 4.1.2.13). Catalysed by fructose-bisphosphate aldolase, class II: CVS48_13400.
6. D-Fructose 1,6-bisphosphate => D-Fructose 6-phosphate. D-Fructose 1,6-bisphosphate + H2O <=> D-Fructose 6-phosphate + Orthophosphate (R00762, EC 3.1.3.11). Catalysed by fructose-1,6-bisphosphatase I: CVS48_26685.
7. D-Fructose 6-phosphate + D-Glyceraldehyde 3-phosphate <=> D-Erythrose 4-phosphate + D-Xylulose 5-phosphate (R01067, EC 2.2.1.1). Catalysed by transketolase: tkt (CVS48_13130), CVS48_14170, CVS48_14175.
8. D-Erythrose 4-phosphate + Glycerone phosphate => Sedoheptulose 1,7-bisphosphate. Sedoheptulose 1,7-bisphosphate <=> Glycerone phosphate + D-Erythrose 4-phosphate (R01829, EC 4.1.2.13). Catalysed by fructose-bisphosphate aldolase, class II: CVS48_13400.
9. From the product of step 7: D-Erythrose 4-phosphate + D-Fructose 6-phosphate => Sedoheptulose 7-phosphate + D-Glyceraldehyde 3-phosphate. Sedoheptulose 7-phosphate + D-Glyceraldehyde 3-phosphate <=> D-Erythrose 4-phosphate + D-Fructose 6-phosphate (R08575, EC 2.2.1.2). Catalysed by transaldolase: tal (CVS48_13785).
10. From the product of step 8: Sedoheptulose 1,7-bisphosphate => Sedoheptulose 7-phosphate. Reaction R01845. No gene is listed for this step.
11. Sedoheptulose 7-phosphate + D-Glyceraldehyde 3-phosphate <=> D-Ribose 5-phosphate + D-Xylulose 5-phosphate (R01641, EC 2.2.1.1). Catalysed by transketolase: tkt, CVS48_14170, CVS48_14175.
12. D-Ribose 5-phosphate <=> D-Ribulose 5-phosphate (R01056, EC 5.3.1.6). Catalysed by ribose 5-phosphate isomerase A: CVS48_26205.
13. From the product of step 11: D-Xylulose 5-phosphate => D-Ribulose 5-phosphate. D-Ribulose 5-phosphate <=> D-Xylulose 5-phosphate (R01529, EC 5.1.3.1). Catalysed by ribulose-phosphate 3-epimerase: CVS48_04225.
14. D-Ribulose 5-phosphate => D-Ribulose 1,5-bisphosphate. Reaction R01523. No gene is listed for this step.

[Further reactions]
- (S)-Malate <=> Pyruvate + CO2. (S)-Malate + NADP+ <=> Pyruvate + CO2 + NADPH + H+ (R00216, EC 1.1.1.40). Catalysed by malate dehydrogenase (oxaloacetate-decarboxylating)(NADP+): CVS48_12390, CVS48_13105, CVS48_27865.

This pathway is Carbon fixation in photosynthetic organisms - Achromobacter spanius.
KEGG pathway asw00710
Class: Metabolism > Energy metabolism

[Modules complete in this genome]
- CAM (Crassulacean acid metabolism), dark (M00168)
